Pathway: Cytoskeleton in muscle cells - Mugil cephalus (flathead mullet)
KEGG pathway mcep04820
Organism: Mugil cephalus (flathead mullet) (Eukaryotes > Animals > Fishes > other Teleostei)
The steps and any description are KEGG's general ones. This genome's genes are matched to them by orthology.
Class: Cellular Processes > Cell motility

[Genes]
ampd3a (125005285): AMP deaminase 3 isoform X1 [K01490; EC 3.5.4.6]
ampd1 (125006150): AMP deaminase 1 isoform X1 [K01490; EC 3.5.4.6]
125006254: AMP deaminase [K01490; EC 3.5.4.6]
ampd2b (125007544): AMP deaminase 2 isoform X1 [K01490; EC 3.5.4.6]
125014475: AMP deaminase [K01490; EC 3.5.4.6]
125000845: sodium/potassium-transporting ATPase subunit alpha-1 [K01539; EC 7.2.2.13]
125000846: sodium/potassium-transporting ATPase subunit alpha-1 [K01539; EC 7.2.2.13]
atp1a2a (125010483): sodium/potassium-transporting ATPase subunit alpha-2 [K01539; EC 7.2.2.13]
atp1a3b (125016402): sodium/potassium-transporting ATPase subunit alpha-3b isoform X1 [K01539; EC 7.2.2.13]
atp1a3a (125019818): sodium/potassium-transporting ATPase subunit alpha-3a [K01539; EC 7.2.2.13]
atp1b1b (125000899): sodium/potassium-transporting ATPase subunit beta [K01540]
atp1b4 (125008358): sodium/potassium-transporting ATPase subunit beta [K01540]
125009343: sodium/potassium-transporting ATPase subunit beta [K01540]
atp1b1a (125009417): sodium/potassium-transporting ATPase subunit beta [K01540]
atp1b3a (125010270): sodium/potassium-transporting ATPase subunit beta [K01540]
atp1b3b (125013586): sodium/potassium-transporting ATPase subunit beta [K01540]
atp1b2b (125020839): sodium/potassium-transporting ATPase subunit beta [K01540]
eno1b (125007174): enolase 1b, (alpha) [K01689; EC 4.2.1.11]
eno3 (125009300): beta-enolase [K01689; EC 4.2.1.11]
eno1a (125012896): enolase 1a, (alpha) isoform X1 [K01689; EC 4.2.1.11]
125016884: gamma-enolase-like [K01689; EC 4.2.1.11]
125019851: gamma-enolase [K01689; EC 4.2.1.11]
fmn2a (125018717): formin 2 [K02184]
124998831: disheveled-associated activator of morphogenesis 1-like isoform X1 [K04512]
daam2 (125023301): disheveled-associated activator of morphogenesis 2 isoform X1 [K04512]
thbs4b (124996477): thrombospondin-4-B [K04659]
125009331: cartilage oligomeric matrix protein [K04659]
thbs4a (125011901): thrombospondin-4a [K04659]
thbs3a (125016781): thrombospondin-3a [K04659]
thbs2a (125018974): thrombospondin-2 isoform X1 [K04659]
125022322: thrombospondin-2-like isoform X1 [K04659]
dcn (124999907): decorin [K04660]
lama1 (124995489): laminin subunit alpha-1 [K05637]
lama2 (124998813): laminin subunit alpha-2 isoform X1 [K05637]
actb2 (124998080): actin, cytoplasmic 2 [K05692]
125003914: actin, cytoplasmic 2 [K05692]
125012012: actin-like [K05692]
125012801: actin, cytoplasmic 1-like [K05692]
125012829: actin-like [K05692]
125018749: vinculin-like isoform X1 [K05700]
125022899: vinculin isoform X1 [K05700]
fn1b (125005127): fibronectin 1b isoform X1 [K05717]
fn1a (125017564): fibronectin 1a [K05717]
itgb1a (124995595): integrin beta-1a isoform X1 [K05719]
125010703: integrin beta-1-like isoform X1 [K05719]
125010704: integrin beta-1-like [K05719]
myl1 (125017854): myosin light chain 1 [K05738]
diaph2 (125007769): protein diaphanous homolog 2 isoform X1 [K05741]
125005819: diaphanous 3 [K05745]
diaph1 (125007688): diaphanous 3 [K05745]
tnnc1a (124996293): troponin C, slow skeletal and cardiac muscles [K05865]
tnnc1b (125022796): troponin C, slow skeletal and cardiac muscles [K05865]
sptan1 (124996570): spectrin alpha chain, non-erythrocytic 1 isoform X1 [K06114]
sptbn1 (125004034): spectrin beta, non-erythrocytic 1/4/5 [K06115]
125013406: spectrin beta, non-erythrocytic 1/4/5 [K06115]
125018489: spectrin beta, non-erythrocytic 1/4/5 [K06115]
sptbn4a (125020759): spectrin beta, non-erythrocytic 1/4/5 [K06115]
sptbn5 (125024102): spectrin beta, non-erythrocytic 1/4/5 [K06115]
col1a1a (124998126): collagen, type I, alpha 1a isoform X1 [K06236]
col1a2 (125020056): collagen alpha-2(I) chain isoform X1 [K06236]
col1a1b (125023025): collagen, type I, alpha 1b [K06236]
col4a5 (125006809): collagen alpha-5(IV) chain isoform X1 [K06237]
125010227: collagen alpha-5(IV) chain-like [K06237]
125010651: collagen alpha-4(IV) chain-like [K06237]
col4a6 (125010730): collagen alpha-6(IV) chain isoform X1 [K06237]
col4a3 (125012970): collagen alpha-5(IV) chain [K06237]
col4a4 (125014171): collagen alpha-4(IV) chain [K06237]
col4a2 (125017569): collagen alpha-2(IV) chain isoform X1 [K06237]
col4a1 (125017570): collagen alpha-1(IV) chain [K06237]
col6a2 (125010479): collagen alpha-2(VI) chain isoform X1 [K06238]
col6a1 (125011331): collagen alpha-1(VI) chain [K06238]
125016815: collagen alpha-6(VI) chain-like [K06238]
125017096: LOW QUALITY PROTEIN: collagen alpha-6(VI) chain-like [K06238]
125017546: collagen alpha-2(VI) chain-like [K06238]
col6a3 (125018021): LOW QUALITY PROTEIN: collagen alpha-3(VI) chain [K06238]
agrn (125016914): agrin isoform X1 [K06254]
hspg2 (124995713): basement membrane-specific heparan sulfate proteoglycan core protein isoform X1 [K06255]
dag1 (125006439): dystroglycan [K06265]
125017343: dystroglycan 1 [K06265]
tln1 (124996554): talin-1 isoform X1 [K06271]
tln2a (125005167): talin-2a isoform X1 [K06271]
tln2b (125014692): talin-2 isoform X1 [K06271]
zyx (125016194): zyxin [K06273]
itga2b (124998258): integrin alpha-IIb [K06476]
itga1 (124996736): integrin alpha-1 [K06480]
itga2.2 (125012108): integrin alpha-2 [K06481]
124998196: integrin alpha-3-like isoform X1 [K06482]
itga3b (125022267): integrin alpha-3b isoform X1 [K06482]
itga4 (125017544): integrin alpha-4 [K06483]
itga5 (125005425): integrin alpha-5 [K06484]
125006891: integrin alpha-5-like [K06484]
125010593: integrin alpha-6-like isoform X1 [K06485]
itga6a (125018242): integrin alpha-6 isoform X1 [K06485]
itgav (125017427): integrin alpha-V [K06487]
itgb3a (124997320): integrin beta-3a [K06493]
125022881: integrin beta-3-like [K06493]
itgb4 (125022542): integrin beta-4 isoform X1 [K06525]
itga7 (125006892): integrin alpha-7 isoform X1 [K06583]
itga8 (125015947): integrin alpha-8 [K06584]
itga9 (125019018): integrin alpha-9 [K06585]
itga10 (125017062): integrin alpha-10 [K06586]
itga11a (125005935): integrin alpha-11a isoform X1 [K06587]
125015031: integrin alpha-11-like isoform X1 [K06587]
itgb5 (125017432): integrin beta-5 [K06588]
itgb6 (125005336): integrin beta-6 [K06589]
itgb8 (125020401): integrin beta-8 [K06591]
fbn1 (125005079): fibrillin 1 [K06825]
nid2a (125000772): nidogen (entactin) [K06826]
125003529: nidogen (entactin) [K06826]
nid1a (125018970): nidogen (entactin) [K06826]
dsg2.1 (125009891): desmoglein-2.1 [K07597]
125011248: desmoglein-2-like [K07597]
dsc2l (125011203): desmocollin 2 like isoform X1 [K07601]
125006434: vimentin-like [K07606]
vimr2 (125007803): desmin [K07606]
125010239: vimentin A2-like [K07606]
desmb (125001002): desmin [K07610]
desma (125017336): desmin [K07610]
lmnb1 (124996412): lamin-B1 [K07611]
lmnl3 (125005975): lamin L3 isoform X1 [K07611]
lmnb2 (125009673): lamin-B2 [K07611]
bgnb (125013410): biglycan [K08118]
col9a3 (124996006): collagen alpha-3(IX) chain [K08131]
col9a1a (125003733): collagen, type IX, alpha 1a [K08131]
col9a1b (125018829): collagen, type IX, alpha 1b [K08131]
125019641: collagen type IX alpha [K08131]
col9a2 (125020069): collagen alpha-2(IX) chain [K08131]
capn3b (124998693): calpain-3b [K08573; EC 3.4.22.54]
capn3a (125023329): calpain-3 isoform X1 [K08573; EC 3.4.22.54]
ank2a (125000616): ankyrin-2 [K09255]
125020516: tropomyosin 3 [K09290]
csrp2 (125000046): cysteine and glycine-rich protein 2 [K09377]
csrp3 (125005959): cysteine and glycine-rich protein 3 [K09377]
csrp1b (125007244): cysteine and glycine-rich protein 1b isoform X1 [K09377]
csrp1a (125011921): cysteine and glycine-rich protein 1A [K09377]
124997912: junction plakoglobin-like isoform X1 [K10056]
jupa (125004594): junction plakoglobin A [K10056]
myl2a (125006804): myosin regulatory light chain 2a [K10351]
myl2b (125011690): myosin, light chain 2b, regulatory, cardiac, slow [K10351]
124997441: myosin-10 isoform X1 [K10352]
124997695: myosin-11-like [K10352]
124998253: myosin-9-like isoform X1 [K10352]
125003663: myosin-10-like isoform X1 [K10352]
myh9a (125003828): myosin-9a isoform X1 [K10352]
myh11a (125004680): myosin-11a isoform X1 [K10352]
capza1a (125006524): F-actin-capping protein subunit alpha-1a [K10364]
125011103: F-actin-capping protein subunit alpha-1-like [K10364]
125015423: F-actin-capping protein subunit alpha-2 [K10364]
capzb (125006921): F-actin-capping protein subunit beta isoform X1 [K10365]
dmd (125001110): dystrophin [K10366]
tmod1 (125003637): tropomodulin [K10370]
tmod2 (125005201): tropomodulin [K10370]
tmod4 (125016883): tropomodulin [K10370]
125000033: troponin I, slow skeletal muscle [K10371]
tnni1b (125007245): troponin I, slow skeletal muscle [K10371]
tnni1a (125011926): troponin I, slow skeletal muscle [K10371]
tnni1c (125014779): troponin I, slow skeletal muscle [K10371]
125015236: troponin I, slow skeletal muscle [K10371]
tnni4b.2 (125015237): troponin I, slow skeletal muscle [K10371]
125015238: troponin I, slow skeletal muscle [K10371]
125015240: troponin I, slow skeletal muscle [K10371]
tnnt1 (124998161): troponin T, slow skeletal muscle [K10372]
125022758: troponin T, slow skeletal muscle [K10372]
125005186: tropomyosin alpha-1 chain-like isoform X1 [K10373]
tpm1 (125015429): tropomyosin alpha-1 chain isoform X1 [K10373]
tpm2 (124996515): tropomyosin 2 [K10374]
tpm4a (125009525): tropomyosin 4 [K10375]
tpm4b (125011420): tropomyosin 4 [K10375]
dspa (125010335): desmoplakin isoform X1 [K10381]
125015961: plectin [K10388]
pleca (125019476): plectin [K10388]
trim55b (124995875): tripartite motif-containing protein 55 [K10654]
trim101 (124998453): tripartite motif-containing protein 55 [K10654]
125010585: tripartite motif-containing protein 55 [K10654]
trim63b (125017573): tripartite motif-containing protein 63 [K10655; EC 2.3.2.27]
125019074: troponin C, skeletal muscle [K12042]
tnnc2.2 (125019087): troponin C, skeletal muscle [K12042]
125014528: troponin I, fast skeletal muscle-like [K12043]
125014529: troponin I, fast skeletal muscle-like [K12043]
125014649: troponin I, fast skeletal muscle-like [K12043]
tnni2a.2 (125015266): troponin I type 2a (skeletal, fast), tandem duplicate 2 [K12043]
tnnt2c (124999808): troponin T, cardiac muscle [K12045]
tnnt2e (124999823): troponin T, cardiac muscle [K12045]
tnnt2b (125007131): troponin T, cardiac muscle [K12045]
tnnt2a (125011749): troponin T, cardiac muscle [K12045]
tnnt2d (125014436): troponin T, cardiac muscle [K12045]
125005355: troponin T, fast skeletal muscle [K12046]
tnnt3a (125015529): troponin T, fast skeletal muscle [K12046]
actc1a (124998701): actin, alpha cardiac muscle 1a [K12314]
acta1a (125003702): actin alpha 1, skeletal muscle A [K12314]
acta1b (125005141): actin alpha 1, skeletal muscle B [K12314]
125023487: actin, alpha cardiac muscle [K12314]
125023714: actin, alpha cardiac muscle 1 [K12314]
mybpc1 (125000218): myosin-binding protein C, slow-type [K12557]
mybpc2a (124998362): myosin-binding protein C, fast-type [K12558]
mybpc2b (125022511): myosin-binding protein C, fast-type [K12558]
sgcd (125021020): delta-sarcoglycan [K12563]
sgcg (125013958): gamma-sarcoglycan [K12564]
sgca (125023026): alpha-sarcoglycan [K12565]
sgcb (125009864): beta-sarcoglycan [K12566]
ttn.2 (125018031): titin isoform X1 [K12567; EC 2.7.11.1]
125018033: titin-like [K12567; EC 2.7.11.1]
mybpc3 (125005330): myosin-binding protein C, cardiac-type [K12568]
emd (124998910): emerin [K12569]
lmna (125015976): lamin [K12641]
125019961: lamin A/C [K12641]
pkp2 (124999898): plakophilin 2 [K12642]
myl13 (125010116): myosin light chain 3 [K12749]
cmlc1 (124996154): myosin light chain 4 [K12750]
myl4 (124997921): myosin light chain 4 [K12750]
124996562: myosin regulatory light chain 5 [K12753]
myl7 (125011684): myosin regulatory light chain 2, atrial isoform [K12754]
myl9b (125006768): myosin regulatory light polypeptide 9b [K12755]
mylpfa (124997457): myosin regulatory light chain 2, skeletal muscle [K12758]
125022160: myosin regulatory light chain 2, skeletal muscle [K12758]
elna (125013353): elastin [K14211]
fhl1a (125007747): four and a half LIM domains protein 1 [K14365]
fhl1b (125021790): four and a half LIM domains protein 1 [K14365]
125017936: four and a half LIM domains protein 2 [K14380]
sdc3 (125019650): syndecan 3 [K16337]
sdc4 (125006490): syndecan-4 [K16338]
thbs1b (124999037): thrombospondin-1 isoform X1 [K16857]
125023273: thrombospondin 1 [K16857]
124999673: fibulin-1-like isoform X1 [K17307]
fbln2 (125007365): fibulin-2 isoform X1 [K17307]
fbln1 (125015269): fibulin-1 isoform X1 [K17307]
125023862: fibulin-2-like isoform X1 [K17307]
obscna (125009329): obscurin-RhoGEF [K17531; EC 2.7.11.1]
obscnb (125010314): obscurin-RhoGEF [K17531; EC 2.7.11.1]
myh6 (124998862): myosin-6 [K17751]
neb (125017957): nebulin isoform X1 [K18267]
syne1a (124998942): nesprin-1 [K19326]
syne1b (125024147): nesprin-1 isoform X1 [K19326]
sun1b (124997974): SUN domain-containing protein 1 isoform X1 [K19347]
125003842: uncharacterized protein LOC125003842 isoform X1 [K19347]
125022383: SUN domain-containing protein 2-like isoform X1 [K19347]
lbr (124998672): delta(14)-sterol reductase LBR [K19532; EC 1.3.1.70]
col11a1a (124995602): collagen type V/XI/XXIV/XXVII, alpha [K19721]
si:ch211-196i2.1 (124996168): collagen type V/XI/XXIV/XXVII, alpha [K19721]
col5a1 (124996795): collagen type V/XI/XXIV/XXVII, alpha [K19721]
col27a1a (124996866): collagen type V/XI/XXIV/XXVII, alpha [K19721]
col5a3a (124998246): collagen type V/XI/XXIV/XXVII, alpha [K19721]
125001231: collagen type V/XI/XXIV/XXVII, alpha [K19721]
125003451: collagen type V/XI/XXIV/XXVII, alpha [K19721]
col24a1 (125009606): collagen type V/XI/XXIV/XXVII, alpha [K19721]
125010505: collagen type V/XI/XXIV/XXVII, alpha [K19721]
si:dkey-61l1.4 (125011692): collagen type V/XI/XXIV/XXVII, alpha [K19721]
col27a1b (125012344): collagen type V/XI/XXIV/XXVII, alpha [K19721]
col5a2a (125017884): collagen type V/XI/XXIV/XXVII, alpha [K19721]
col11a2 (125019673): collagen type V/XI/XXIV/XXVII, alpha [K19721]
pdlim5b (124996521): PDZ and LIM domain protein 5/6/7 [K19867]
pdlim7 (125008052): PDZ and LIM domain protein 5/6/7 [K19867]
125018500: PDZ and LIM domain protein 5/6/7 [K19867]
ldb3b (125022911): PDZ and LIM domain protein 5/6/7 [K19867]
myot (125007963): myotilin [K19875]
124997322: telethonin [K19879]
zmp:0000000930 (125016344): uncharacterized protein zmp:0000000930 [K19879]
actn2b (125018534): alpha-actinin-2b [K21073]
actn3b (125019294): alpha-actinin-3b [K21073]
ankrd1a (125018602): ankyrin repeat domain-containing protein 1 [K21433]
125022532: ankyrin repeat domain-containing protein 1 [K21433]
syne3 (125023756): nesprin-3 isoform X1 [K21761]
mypn (125018344): myopalladin [K22028]
lmod2b (124999827): leiomodin [K22030]
lmod3 (125005543): leiomodin [K22030]
lmod1b (125007297): leiomodin [K22030]
lmod2a (125014381): leiomodin [K22030]
sspn (125015053): sarcospan [K22194]
fbn3 (125009260): fibrillin 2/3 [K23342]
125004693: PDZ and LIM domain protein 1/2/3/4 [K23353]
pdlim2 (125012498): PDZ and LIM domain protein 1/2/3/4 [K23353]
pdlim1 (125019201): PDZ and LIM domain protein 1/2/3/4 [K23353]
pdlim4 (125020947): PDZ and LIM domain protein 1/2/3/4 [K23353]
sptbn2 (125020806): spectrin beta, non-erythrocytic 2 [K23932]
fmnl1a (124997494): formic-like protein [K23957]
fmnl2b (125000925): formic-like protein [K23957]
fmnl3 (125011380): formic-like protein [K23957]
fmnl2a (125018161): formic-like protein [K23957]
fmnl1b (125022922): formic-like protein [K23957]
inf2 (125023414): inverted formin-2 [K23958]
snta1 (125007118): alpha-syntrophin [K24063]
sntb2 (125015069): beta-syntrophin [K24064]
sntb1 (125016702): beta-syntrophin [K24064]
125006091: synaptopodin-2 [K24066]
124997287: myosin-2-like [K24220]
125017876: myosin heavy chain, fast skeletal muscle [K24220]
fhl3a (125016373): four and a half LIM domains protein 3 [K24414]
125020525: four and a half LIM domains protein 3 [K24414]
125023027: nebulin-related-anchoring protein [K24421]
mybphb (125006413): myosin-binding protein H [K24494]
mybpha (125011671): myosin-binding protein H [K24494]
myom1b (124995693): myomesin [K24495]
myom2a (125003503): myomesin [K24495]
myom2b (125005196): myomesin [K24495]
myom1a (125010670): myomesin [K24495]
myom3 (125016441): myomesin [K24495]
125024444: nebulette [K25865]
dtna (125011084): dystrobrevin alpha [K26998]
sgce (125020082): epsilon-sarcoglycan [K27061]
125003765: zeta-sarcoglycan [K27062]
125024465: zeta-sarcoglycan-like [K27062]
xirp2a (125000771): xin actin-binding repeat-containing protein [K27381]
xirp1 (125010440): xin actin-binding repeat-containing protein [K27381]
xirp2b (125017310): xin actin-binding repeat-containing protein [K27381]
zgc:172076 (125003565): creatine kinase M-type [K27382; EC 2.7.3.2]
ckmb (125013166): creatine kinase, muscle B [K27382; EC 2.7.3.2]
ckma (125020850): creatine kinase, muscle A [K27382; EC 2.7.3.2]
125000291: filamin-C-like isoform X1 [K27393]
125006962: transmembrane protein 43 [K27488]
